L-methionine biosynthesis via de novo pathway in Serpentinicella alkaliphila

Class: Amino-acid biosynthesis. Proteins placed by automatic annotation (unreviewed entries).

Sub-pathway: L-homoserine from L-aspartate
Step 1 of 3: aspartate kinase (EC 2.7.2.4). Genes: EDD79_100932 (A0A4R2TLU5), EDD79_100663 (A0A4R2U3K1)
  L-aspartate + ATP = 4-phospho-L-aspartate + ADP [RHEA:23776]
Step 2 of 3: aspartate-semialdehyde dehydrogenase (EC 1.2.1.11). Genes: asd (EDD79_102913, A0A4R2TDG3)
  L-aspartate 4-semialdehyde + phosphate + NADP(+) = 4-phospho-L-aspartate + NADPH + H(+) [RHEA:24284]
Step 3 of 3: homoserine dehydrogenase (EC 1.1.1.3). Genes: EDD79_101654 (A0A4R2TG64)
  L-homoserine + NADP(+) = L-aspartate 4-semialdehyde + NADPH + H(+) [RHEA:15761]

Sub-pathway: L-methionine from L-homocysteine (MetH route)
Step 1 of 1: methionine synthase (EC 2.1.1.13). Genes: EDD79_101439 (A0A4R2TMY5)
  (6S)-5-methyl-5,6,7,8-tetrahydrofolate + L-homocysteine = (6S)-5,6,7,8-tetrahydrofolate + L-methionine [RHEA:11172]

Sub-pathway: O-acetyl-L-homoserine from L-homoserine
Step 1 of 1: homoserine O-acetyltransferase (EC 2.3.1.31). Genes: metAA (EDD79_10343, A0A4R2TBF4)
  L-homoserine + acetyl-CoA = O-acetyl-L-homoserine + CoA [RHEA:13701]
